A KEGG organism pathway
Organism: Thermosipho africanus (Prokaryotes > Bacteria > Thermotogota > Thermosipho)
Genes are placed on KEGG's reference pathway by orthology. The organism may not use every step.

## Reactions
- Benzamide => Benzoate. Benzamide + H2O <=> Benzoate + Ammonia (R05590, EC 3.5.1.4). Catalysed by amidase: THA_847.
- 3-Hydroxy-5-oxohexanoate => 3-Hydroxy-5-oxohexanoyl-CoA. 3-Hydroxy-5-oxohexanoate + Acetyl-CoA <=> 3-Hydroxy-5-oxohexanoyl-CoA + Acetate (R07832, EC 2.8.3.8). Catalysed by acetate CoA/acetoacetate CoA-transferase alpha subunit: THA_1442; acetate CoA/acetoacetate CoA-transferase beta subunit: THA_1441.

The pathway described above: Aminobenzoate degradation - Thermosipho africanus
KEGG pathway taf00627
Class: Metabolism > Xenobiotics biodegradation and metabolism
